L-serine biosynthesis in Fundidesulfovibrio magnetotacticus

Class: Amino-acid biosynthesis. Proteins placed by automatic annotation (unreviewed entries).

Sub-pathway: L-serine from 3-phospho-D-glycerate
Step 3 of 3: phosphoserine phosphatase (EC 3.1.3.3). Genes: NNJEOMEG_03375 (A0A6V8LX90)
  O-phospho-D-serine + H2O = D-serine + phosphate [RHEA:24873]
  O-phospho-L-serine + H2O = L-serine + phosphate [RHEA:21208]
